Fatty acid synthesis in Knoellia flava TL1
Subsystem of EMBL GEMs Knoellia flava TL1, a genome-scale metabolic model of Knoellia flava TL1. It holds 3 reactions.
The model file names no subsystems; reactions are grouped by the subsystem or pathway that their identifiers have in BiGG, VMH, KEGG or MetaCyc, so a group may be only a fragment of its pathway.

- Dodecanoyl-ACP (n-C12:0ACP) + 3 H+ + Malonyl-[acyl-carrier protein] + 2 NADPH -> Acyl carrier protein + CO2 + H2O + Myristoyl-ACP (n-C14:0ACP) + 2 NADP+ in the cytosol. Fatty acid biosynthesis (n-C14:0), no gene assigned.
- 2 H+ + Malonyl-[acyl-carrier protein] + Myristoyl-ACP (n-C14:0ACP) + NADPH -> Acyl carrier protein + CO2 + H2O + Cis-hexadec-9-enoyl-[acyl-carrier protein] (n-C16:1) + NADP+ in the cytosol. Fatty acid biosynthesis (n-C16:1), no gene assigned.
- 3 H+ + Malonyl-[acyl-carrier protein] + 2 NADPH + Octadecanoyl-ACP (n-C18:0ACP) -> Acyl carrier protein + CO2 + H2O + 2 NADP+ + Eicosanoyl-ACP (n-C20:0) in the cytosol. Fatty acid biosynthesis (n-C20:0), no gene assigned.